Organism: Gossypium hirsutum
Source: MapMan bin assignment (PLAZA 5.0)

Component EAF7 (2):
Gohir.A13G081800 Gohir.D13G081600

Methylation reader component MRG (2):
Gohir.D11G051300, Gohir.A11G047700

MapMan bin: Chromatin organisation > post-translational histone modification > histone acetylation > NuA4 histone acetyltransferase complex > TINTIN module
Identifier: 12.3.1.1.3
Parent bin: Chromatin organisation > post-translational histone modification > histone acetylation > NuA4 histone acetyltransferase complex
Child terms with annotated genes: Chromatin organisation > post-translational histone modification > histone acetylation > NuA4 histone acetyltransferase complex > TINTIN module > component EAF7 (2); Chromatin organisation > post-translational histone modification > histone acetylation > NuA4 histone acetyltransferase complex > TINTIN module > methylation reader component MRG (2)
